MapMan bin: Cellular respiration > pyruvate oxidation > mitochondrial pyruvate dehydrogenase complex > regulation > pyruvate dehydrogenase kinase
Species: Beta vulgaris subsp. vulgaris
Database: MapMan bin assignment (MapMan store resource 534)
Identifier: 2.2.1.4.1
Parent bin: Cellular respiration > pyruvate oxidation > mitochondrial pyruvate dehydrogenase complex > regulation

Genes assigned to this bin (2):
- bv_031810_axqw
- bv3_059800_rjhi
